Organism: Panicum hallii
Source: MapMan bin assignment (PLAZA 5.0)

Genes assigned to this bin (2):
- Pahal.2G140700
- Pahal.3G119900

MapMan bin: Protein biosynthesis > aminoacyl-tRNA synthetase activities > histidine-tRNA ligase
Identifier: 17.2.10
Parent bin: Protein biosynthesis > aminoacyl-tRNA synthetase activities
